Organism: Coccidioides immitis RS. Proteins placed by automatic annotation (unreviewed entries).

Member: molybdopterin molybdotransferase (EC 2.10.1.1); molybdopterin adenylyltransferase (EC 2.7.7.75). Genes: CIMG_00264 (J3KGM7)
  adenylyl-molybdopterin + molybdate = Mo-molybdopterin + AMP + H(+) [RHEA:35047]
  molybdopterin + ATP + H(+) = adenylyl-molybdopterin + diphosphate [RHEA:31331]
Member: molybdopterin-synthase adenylyltransferase (EC 2.7.7.80); molybdopterin synthase sulfurtransferase (EC 2.8.1.11). Genes: uba4 (CIMG_13526, A0A0D8JYA5)
  [molybdopterin-synthase sulfur-carrier protein]-C-terminal Gly-Gly + ATP + H(+) = [molybdopterin-synthase sulfur-carrier protein]-C-terminal Gly-Gly-AMP + diphosphate [RHEA:43616]
  [molybdopterin-synthase sulfur-carrier protein]-C-terminal Gly-Gly-AMP + S-sulfanyl-L-cysteinyl-[cysteine desulfurase] + AH2 = [molybdopterin-synthase sulfur-carrier protein]-C-terminal-Gly-aminoethanethioate + L-cysteinyl-[cysteine desulfurase] + A + AMP + 2 H(+) [RHEA:48612]
Member: cyclic pyranopterin monophosphate synthase (EC 4.6.1.17); GTP 3',8-cyclase (EC 4.1.99.22). Genes: CIMG_03052 (J3KAH9)
  (8S)-3',8-cyclo-7,8-dihydroguanosine 5'-triphosphate = cyclic pyranopterin phosphate + diphosphate [RHEA:49580]
  GTP + AH2 + S-adenosyl-L-methionine = (8S)-3',8-cyclo-7,8-dihydroguanosine 5'-triphosphate + 5'-deoxyadenosine + L-methionine + A + H(+) [RHEA:49576]
Other members. Genes: cnxG (CIMG_04450, J3KDI3)

Pathway: molybdopterin biosynthesis (cofactor biosynthesis) in Coccidioides immitis RS.
